23S rRNA modification in Fuscovulum blasticum 285

Genome GCF_003071405.1 (Alphaproteobacteria); 7 of 12 orthologous groups present.

- RlmE, 23S rRNA U2552 (ribose-2'-O)-methylase RlmE/FtsJ (COG0293; EC 2.1.1.166): B6K69_RS01345 (WP_107672863.1, 251 aa)
  uridine(2552) in 23S rRNA + S-adenosyl-L-methionine = 2'-O-methyluridine(2552) in 23S rRNA + S-adenosyl-L-homocysteine + H(+)
- RlmH, 23S rRNA pseudoU1915 N3-methylase RlmH (COG1576; EC 2.1.1.177): B6K69_RS11655 (WP_108643906.1, 156 aa)
  pseudouridine(1915) in 23S rRNA + S-adenosyl-L-methionine = N(3)-methylpseudouridine(1915) in 23S rRNA + S-adenosyl-L-homocysteine + H(+)
- RlmJ, 23S rRNA A2030 N6-methylase RlmJ (COG2961; EC 2.1.1.266): B6K69_RS05440 (WP_108643071.1, 259 aa)
  adenosine(2030) in 23S rRNA + S-adenosyl-L-methionine = N(6)-methyladenosine(2030) in 23S rRNA + S-adenosyl-L-homocysteine + H(+)
- RlmK, 23S rRNA G2069 N7-methylase RlmK or C1962 C5-methylase RlmI (COG1092; EC 2.1.1.264): B6K69_RS00580 (WP_164681848.1, 408 aa)
  guanosine(2069) in 23S rRNA + S-adenosyl-L-methionine = N(2)-methylguanosine(2069) in 23S rRNA + S-adenosyl-L-homocysteine + H(+)
- RlmN, 23S rRNA A2503 and tRNA A37 adenine C2-methylase RlmN (COG0820; EC 2.1.1.192): B6K69_RS11715 (WP_108644910.1, 394 aa)
  (1) adenosine(2503) in 23S rRNA + 2 reduced [2Fe-2S]-[ferredoxin] + 2 S-adenosyl-L-methionine = 2-methyladenosine(2503) in 23S rRNA + 5'-deoxyadenosine + L-methionine + 2 oxidized [2Fe-2S]-[ferredoxin] + S-adenosyl-L-homocysteine. (2) adenosine(37) in tRNA + 2 reduced [2Fe-2S]-[ferredoxin] + 2 S-adenosyl-L-methionine = 2-methyladenosine(37) in tRNA + 5'-deoxyadenosine + L-methionine + 2 oxidized [2Fe-2S]-[ferredoxin] + S-adenosyl-L-homocysteine
- RlhA, 23S rRNA C2501 and tRNA U34 5'-hydroxylation protein RlhA/YrrN/YrrO (COG0826): B6K69_RS04795 (WP_108642979.1, 300 aa), B6K69_RS04800 (WP_108644778.1, 330 aa)
- RluA, 23S rRNA- or tRNA-specific pseudouridine synthase RluA (COG0564; EC 5.4.99.28;EC 5.4.99.29): B6K69_RS05160 (WP_108643029.1, 357 aa), B6K69_RS08075 (WP_107673897.1, 348 aa), B6K69_RS12500 (WP_108644018.1, 217 aa)
  uridine(32) in tRNA = pseudouridine(32) in tRNA; uridine(746) in 23S rRNA = pseudouridine(746) in 23S rRNA
Not found in this genome: RlmF (COG3129), RlmL (COG0116), RlmM (COG2933), MrnC (COG1939), YhaM (COG3481)
